Organism: Marivibrio halodurans. Proteins placed by automatic annotation (unreviewed entries).

Sub-pathway: ADP-L-glycero-beta-D-manno-heptose from D-glycero-beta-D-manno-heptose 7-phosphate
Step 1 of 4: D-glycero-beta-D-manno-heptose-7-phosphate kinase (EC 2.7.1.167); D-glycero-beta-D-manno-heptose 1-phosphate adenylyltransferase (EC 2.7.7.70). Genes: rfaE1 (KAJ83_04920, A0A8J7SKP4)
  D-glycero-beta-D-manno-heptose 7-phosphate + ATP = D-glycero-beta-D-manno-heptose 1,7-bisphosphate + ADP + H(+) [RHEA:27473]
  D-glycero-beta-D-manno-heptose 1-phosphate + ATP + H(+) = ADP-D-glycero-beta-D-manno-heptose + diphosphate [RHEA:27465]
Step 4 of 4: ADP-glyceromanno-heptose 6-epimerase (EC 5.1.3.20). Genes: rfaD (KAJ83_15975, A0A8J7S293)
  ADP-D-glycero-beta-D-manno-heptose = ADP-L-glycero-beta-D-manno-heptose [RHEA:17577]

Pathway: ADP-L-glycero-beta-D-manno-heptose biosynthesis (nucleotide-sugar biosynthesis) in Marivibrio halodurans.
